Ribosome biogenesis in eukaryotes - Citrobacter portucalensis
KEGG pathway cpot03008
Organism: Citrobacter portucalensis (Prokaryotes > Bacteria > Enterobacteria > Citrobacter)
Projected from a reference pathway through KEGG orthologs, so not all of it need apply to this organism.
Class: Genetic Information Processing > Translation

## Genes
* FOB25_17625: ribonuclease III [K03685; EC 3.1.26.3]
* FOB25_08975: oligoribonuclease [K13288; EC 3.1.-.-]
